L-homocysteine biosynthesis in Janibacter limosus

Class: Amino-acid biosynthesis. Proteins placed by automatic annotation (unreviewed entries).

Sub-pathway: L-homocysteine from S-adenosyl-L-homocysteine
Step 1 of 1: adenosylhomocysteinase (EC 3.13.2.1). Genes: ahcY (EXU32_03235, A0A4P6MU44)
  S-adenosyl-L-homocysteine + H2O = L-homocysteine + adenosine [RHEA:21708]
